Pathway: Ribosome biogenesis in eukaryotes - Strigops habroptila (Kakapo)
KEGG pathway shab03008
Organism: Strigops habroptila (Kakapo) (Eukaryotes > Animals > Birds > Psittaciformes)
Projected from a reference pathway through KEGG orthologs, so not all of it need apply to this organism.
Class: Genetic Information Processing > Translation

## Genes
* POP1 (115607228): ribonucleases P/MRP protein subunit POP1 [K01164; EC 3.1.26.5]
* 115614035: large subunit 5.8S ribosomal RNA [K01986]
* CSNK2A2 (115600556): casein kinase II subunit alpha' [K03097; EC 2.7.11.1]
* 115602963: casein kinase II subunit alpha-like [K03097; EC 2.7.11.1]
* CSNK2A1 (115615201): casein kinase II subunit alpha [K03097; EC 2.7.11.1]
* EIF6 (115615110): eukaryotic translation initiation factor 6 [K03264]
* POP5 (115614437): ribonuclease P/MRP protein subunit POP5 [K03537; EC 3.1.26.5]
* POP4 (115600593): ribonuclease P protein subunit p29 isoform X1 [K03538; EC 3.1.26.5]
* RPP30 (115608588): ribonuclease P protein subunit p30 [K03539; EC 3.1.26.5]
* DROSHA (115605802): ribonuclease 3 [K03685; EC 3.1.26.3]
* GTPBP4 (115612942): nucleolar GTP-binding protein [K06943]
* RIOK1 (115614294): serine\/threonine-protein kinase RIO1 [K07178; EC 2.7.11.1]
* RIOK2 (115619591): serine\/threonine-protein kinase RIO2 [K07179; EC 2.7.11.1]
* NMD3 (115611735): 60S ribosomal export protein NMD3 [K07562]
* RAN (115614736): GTP-binding nuclear protein Ran [K07936]
* RCL1 (115619711): RNA 3'-terminal phosphate cyclase-like protein [K11108]
* GAR1 (115610302): H/ACA ribonucleoprotein complex subunit 1 [K11128]
* NHP2 (115616081): H/ACA ribonucleoprotein complex subunit 2 [K11129]
* NOP10 (115614648): H/ACA ribonucleoprotein complex subunit 3 [K11130]
* DKC1 (115612750): H/ACA ribonucleoprotein complex subunit 4 [K11131; EC 5.4.99.-]
* 115619543: RNA-binding protein NOB1 [K11883]
* XRN1 (115611180): 5'-3' exoribonuclease 1 isoform X1 [K12618; EC 3.1.13.-]
* XRN2 (115609427): 5'-3' exoribonuclease 2 [K12619; EC 3.1.13.-]
* SNU13 (115604715): NHP2-like protein 1 [K12845]
* REXO2 (115616313): oligoribonuclease [K13288; EC 3.1.-.-]
* NXF1 (115602980): nuclear RNA export factor 1 isoform X1 [K14284]
* NXT2 (115613253): NTF2-related export protein 2 isoform X1 [K14285]
* XPO1 (115609698): exportin-1 isoform X1 [K14290]
* 115602166: small nucleolar RNA U3 [K14483]
* NAT10 (115606107): N-acetyltransferase 10 [K14521; EC 2.3.1.-]
* RPP38 (115612536): ribonuclease P protein subunit p38 [K14523; EC 3.1.26.5]
* RPP25 (115613229): ribonuclease P protein subunit p25 [K14525; EC 3.1.26.5]
* RPP25L (115619526): ribonuclease P protein subunit p25-like protein [K14525; EC 3.1.26.5]
* POP7 (115603033): ribonuclease P protein subunit p20 [K14527; EC 3.1.26.5]
* RPP40 (115618736): ribonuclease P protein subunit p40 isoform X1 [K14530; EC 3.1.26.5]
* EFL1 (115613167): ribosome assembly protein 1 [K14536; EC 3.6.5.-]
* GNL2 (115615485): nuclear GTP-binding protein [K14537]
* GNL3L (115603486): nuclear GTP-binding protein [K14538]
* GNL3 (115614802): nuclear GTP-binding protein [K14538]
* LSG1 (115611909): large subunit GTPase 1 [K14539; EC 3.6.1.-]
* NOL6 (115600758): U3 small nucleolar RNA-associated protein 22 [K14544]
* RRP7A (115605265): ribosomal RNA-processing protein 7 [K14545]
* WDR43 (115613539): U3 small nucleolar RNA-associated protein 5 [K14546]
* UTP15 (115619518): U3 small nucleolar RNA-associated protein 15 [K14549]
* HEATR1 (115613523): U3 small nucleolar RNA-associated protein 10 [K14550]
* WDR75 (115607980): NET1-associated nuclear protein 1 (U3 small nucleolar RNA-associated protein 17) [K14552]
* UTP18 (115616531): U3 small nucleolar RNA-associated protein 18 [K14553]
* WDR36 (115619876): U3 small nucleolar RNA-associated protein 21 [K14554]
* TBL3 (115607602): U3 small nucleolar RNA-associated protein 13 [K14555]
* WDR3 (115601662): U3 small nucleolar RNA-associated protein 12 [K14556]
* UTP6 (115616772): U3 small nucleolar RNA-associated protein 6 [K14557]
* PWP2 (115603773): periodic tryptophan protein 2 [K14558]
* MPHOSPH10 (115612999): U3 small nucleolar RNA-associated protein MPP10 [K14559]
* IMP3 (115609350): U3 small nucleolar ribonucleoprotein protein IMP3 [K14560]
* TCOF1 (115615444): Treacher Collins syndrome protein [K14562]
* FBL (115603371): rRNA 2'-O-methyltransferase fibrillarin [K14563; EC 2.1.1.-]
* NOP56 (115610589): nucleolar protein 56 [K14564]
* NOP58 (115607931): nucleolar protein 58 [K14565]
* FCF1 (115607055): U3 small nucleolar RNA-associated protein 24 [K14566]
* UTP14A (115613066): U3 small nucleolar RNA-associated protein 14 [K14567]
* EMG1 (115601500): rRNA small subunit pseudouridine methyltransferase Nep1 [K14568; EC 2.1.1.260]
* BMS1 (115607824): ribosome biogenesis protein BMS1 [K14569]
* REXO5 (115606548): RNA exonuclease [K14570; EC 3.1.-.-]
* REXO1 (115618187): RNA exonuclease [K14570; EC 3.1.-.-]
* NVL (115613803): ribosome biogenesis ATPase [K14571]
* MDN1 (115609379): midasin [K14572]
* SBDS (115603132): ribosome maturation protein SDO1 [K14574]
* AFG2A (115604791): ATPase family gene 2 protein homolog A [K14575]
* AK6 (115619384): adenylate kinase isoenzyme 6 [K18532; EC 2.7.4.3]
